Organism: Spirodela polyrhiza
Source: MapMan bin assignment (PLAZA 5.0)

Genes assigned to this bin (38):
Spipo0G0067100, Spipo0G0088800, Spipo0G0127300, Spipo10G0013900, Spipo10G0048700, Spipo11G0041300, Spipo13G0007700, Spipo14G0019800, Spipo14G0020100, Spipo14G0056300, Spipo15G0015900, Spipo17G0026800, Spipo18G0034600, Spipo19G0029300, Spipo1G0037400, Spipo22G0014400, Spipo22G0020400, Spipo24G0018400, Spipo25G0007300, Spipo25G0007400, Spipo25G0007500, Spipo26G0010200, Spipo28G0022900, Spipo29G0005900, Spipo2G0044400,
Spipo2G0047900, Spipo2G0087600, Spipo32G0010900, Spipo3G0019000, Spipo3G0022300, Spipo3G0056400, Spipo3G0110000, Spipo4G0088100, Spipo5G0021900, Spipo7G0034900, Spipo7G0040200, Spipo8G0028300, Spipo9G0041700

MapMan bin: Protein homeostasis > ubiquitin-proteasome system > ubiquitin-fold protein conjugation > Cullin-based ubiquitylation complexes > SKP1-CUL1-FBX (SCF) E3 ubiquitin ligase complexes > F-BOX substrate adaptor activities > substrate adaptor (FBX)
Identifier: 19.2.2.8.1.4.3
Parent bin: Protein homeostasis > ubiquitin-proteasome system > ubiquitin-fold protein conjugation > Cullin-based ubiquitylation complexes > SKP1-CUL1-FBX (SCF) E3 ubiquitin ligase complexes > F-BOX substrate adaptor activities
